Lipid metabolism > phytosterol metabolism > phytosterol C4-demethylation complex > scaffold protein component ERG28
Oryza sativa Japonica Group, MapMan bin assignment (MapMan store resource 541)

Identifier: 5.5.2.5
Parent bin: Lipid metabolism > phytosterol metabolism > phytosterol C4-demethylation complex

Genes assigned to this bin (1):
- LOC4352876 (ergosterol biosynthetic protein 28)
